Pathway: Alanine, aspartate and glutamate metabolism - Bartonella apihabitans
KEGG pathway bapa00250
Organism: Bartonella apihabitans (Prokaryotes > Bacteria > Alphaproteobacteria > Bartonella)
Derived from the reference map by orthology, which does not show that the pathway is active here.
Class: Metabolism > Amino acid metabolism

GABA (gamma-Aminobutyrate) shunt (module M00027, partly present)
Step 1: L-Glutamate => 4-Aminobutanoate. Reaction R00261. No gene is listed for this step.
Step 2: 4-Aminobutanoate <=> Succinate semialdehyde. 4-Aminobutanoate + 2-Oxoglutarate <=> Succinate semialdehyde + L-Glutamate (R01648, EC 2.6.1.19). Catalysed by 4-aminobutyrate aminotransferase / (S)-3-amino-2-methylpropionate transaminase / 5-aminovalerate transaminase: BBC0178_004590.
Step 3: Succinate semialdehyde => Succinate. Succinate semialdehyde + NAD+ + H2O <=> Succinate + NADH + H+ (R00713, EC 1.2.1.16). Catalysed by succinate-semialdehyde dehydrogenase / glutarate-semialdehyde dehydrogenase: BBC0178_015680. Alternatively: Succinate semialdehyde + NADP+ + H2O <=> Succinate + NADPH + H+ (R00714, EC 1.2.1.16, 1.2.1.79). Catalysed by succinate-semialdehyde dehydrogenase / glutarate-semialdehyde dehydrogenase: BBC0178_015680.

Further reactions
- L-Glutamate <=> Ammonia + 2-Oxoglutarate. L-Glutamate + NADP+ + H2O <=> 2-Oxoglutarate + Ammonia + NADPH + H+ (R00248, EC 1.4.1.13). Catalysed by glutamate synthase (NADPH) large chain: BBC0178_010410; glutamate synthase (NADPH) small chain: BBC0178_010420.
- L-Glutamine + 2-Oxoglutarate => L-Glutamate. 2 L-Glutamate + NADP+ <=> L-Glutamine + 2-Oxoglutarate + NADPH + H+ (R00114, EC 1.4.1.13). Catalysed by glutamate synthase (NADPH) large chain: BBC0178_010410; glutamate synthase (NADPH) small chain: BBC0178_010420.
- L-Glutamate => L-Glutamine. ATP + L-Glutamate + Ammonia <=> ADP + Orthophosphate + L-Glutamine (R00253, EC 6.3.1.2). Catalysed by glutamine synthetase: BBC0178_013920, BBC0178_019800.
- L-Glutamine => Ammonia + L-Glutamate. L-Glutamine + H2O <=> L-Glutamate + Ammonia (R00256, EC 3.5.1.2, 6.3.5.5). Catalysed by carbamoyl-phosphate synthase large subunit: BBC0178_015890; carbamoyl-phosphate synthase small subunit: BBC0178_015860; phosphoribosylformylglycinamidine synthase subunit PurQ / glutaminase: BBC0178_012900.
- L-Glutamine => Carbamoyl phosphate. 2 ATP + L-Glutamine + HCO3- + H2O <=> 2 ADP + Orthophosphate + L-Glutamate + Carbamoyl phosphate (R00575, EC 6.3.5.5). Catalysed by carbamoyl-phosphate synthase large subunit: BBC0178_015890; carbamoyl-phosphate synthase small subunit: BBC0178_015860.
- L-Glutamine => D-Glucosamine 6-phosphate. L-Glutamine + D-Fructose 6-phosphate <=> L-Glutamate + D-Glucosamine 6-phosphate (R00768, EC 2.6.1.16). Catalysed by glutamine---fructose-6-phosphate transaminase (isomerizing): BBC0178_012080.
- L-Glutamine => 5-Phosphoribosylamine. 5-Phosphoribosylamine + Diphosphate + L-Glutamate <=> L-Glutamine + 5-Phospho-alpha-D-ribose 1-diphosphate + H2O (R01072, EC 2.4.2.14). Catalysed by amidophosphoribosyltransferase: BBC0178_008450.
- (S)-1-Pyrroline-5-carboxylate <=> L-Glutamate. (S)-1-Pyrroline-5-carboxylate + NAD+ + 2 H2O <=> L-Glutamate + NADH + H+ (R00707, EC 1.2.1.88). Catalysed by RHH-type transcriptional regulator, proline utilization regulon repressor / proline dehydrogenase / delta 1-pyrroline-5-carboxylate dehydrogenase: BBC0178_019880.
- (S)-1-Pyrroline-5-carboxylate <=> L-Glutamate. (S)-1-Pyrroline-5-carboxylate + NADP+ + 2 H2O <=> L-Glutamate + NADPH + H+ (R00708, EC 1.2.1.88). Catalysed by RHH-type transcriptional regulator, proline utilization regulon repressor / proline dehydrogenase / delta 1-pyrroline-5-carboxylate dehydrogenase: BBC0178_019880.
- L-Aspartate <=> Oxaloacetate. L-Aspartate + 2-Oxoglutarate <=> Oxaloacetate + L-Glutamate (R00355, EC 2.6.1.1). Catalysed by aspartate aminotransferase: BBC0178_016050.
- L-Asparagine => L-Aspartate. L-Asparagine + H2O <=> L-Aspartate + Ammonia (R00485, EC 3.5.1.1). Catalysed by L-asparaginase: BBC0178_000900; L-asparaginase / beta-aspartyl-peptidase: BBC0178_018560.
- L-Aspartate => Fumarate. L-Aspartate <=> Fumarate + Ammonia (R00490, EC 4.3.1.1). Catalysed by aspartate ammonia-lyase: BBC0178_016980.
- L-Aspartate => N6-(1,2-Dicarboxyethyl)-AMP. GTP + IMP + L-Aspartate <=> GDP + Orthophosphate + N6-(1,2-Dicarboxyethyl)-AMP (R01135, EC 6.3.4.4). Catalysed by adenylosuccinate synthase: BBC0178_019980.
- N6-(1,2-Dicarboxyethyl)-AMP => Fumarate. N6-(1,2-Dicarboxyethyl)-AMP <=> Fumarate + AMP (R01083, EC 4.3.2.2). Catalysed by adenylosuccinate lyase: BBC0178_012830.
- L-Aspartate => N-Carbamoyl-L-aspartate. Carbamoyl phosphate + L-Aspartate <=> Orthophosphate + N-Carbamoyl-L-aspartate (R01397, EC 2.1.3.2). Catalysed by aspartate carbamoyltransferase catalytic subunit: BBC0178_013230.
- L-Aspartate => N-(L-Arginino)succinate. ATP + L-Citrulline + L-Aspartate <=> AMP + Diphosphate + N-(L-Arginino)succinate (R01954, EC 6.3.4.5). Catalysed by argininosuccinate synthase: BBC0178_000100.
- N-(L-Arginino)succinate => Fumarate. N-(L-Arginino)succinate <=> Fumarate + L-Arginine (R01086, EC 4.3.2.1). Catalysed by argininosuccinate lyase: BBC0178_000200.
